GMP biosynthesis in Streptomyces inhibens

Class: Purine metabolism. Proteins placed by automatic annotation (unreviewed entries).

Sub-pathway: GMP from XMP (L-Gln route)
Step 1 of 1: GMP synthase (glutamine-hydrolyzing) (EC 6.3.5.2). Genes: guaA (DY245_16850, A0A371Q3C2)
  XMP + L-glutamine + ATP + H2O = GMP + L-glutamate + AMP + diphosphate + 2 H(+) [RHEA:11680]
